Gut microbiome atlas model msp_1284: Pantothenate and CoA biosynthesis
Organism: unclassified Bacteroides (metagenomic species pangenome msp_1284)
9 reactions.
The model file names no subsystems; reactions are grouped by the subsystem or pathway that their identifiers have in BiGG, VMH, KEGG or MetaCyc, so a group may be only a fragment of its pathway.

1. 2-Acetolactate pyruvate-lyase (carboxylating) (rxn00003), EC 2.2.1.6, 4.1.3.18
   2 Pyruvate + H+ → CO2 + ALCTT  (cytosol)

2. (R)-Pantoate:NADP+ 2-oxidoreductase (rxn01790), EC 1.1.1.169
   NADPH + H+ + 2-Dehydropantoate → NADP + Pantoate  (cytosol)

3. ATP:pantothenate 4'-phosphotransferase (rxn02128), EC 2.7.1.33, 2.7.1.34
   ATP + Pantetheine → ADP + Phosphopantetheine  (cytosol)

4. ATP:pantetheine-4'-phosphate adenylyltransferase (rxn02175), EC 2.7.7.3
   ATP + Phosphopantetheine ⇌ PPi + Dephospho-CoA  (cytosol)

5. ATP:dephospho-CoA 3'-phosphotransferase (rxn00100), EC 2.7.1.24
   ATP + Dephospho-CoA → ADP + CoA  (cytosol)

6. ATP:pantothenate 4'-phosphotransferase (rxn03047), EC 2.7.1.33
   ATP + N-Pantothenoylcysteine ⇌ ADP + (R)-4'-Phosphopantothenoyl-L-cysteine  (cytosol)

7. N-[(R)-4'-Phosphopantothenoyl]-L-cysteine carboxy-lyase (rxn02341), EC 4.1.1.36
   H+ + (R)-4'-Phosphopantothenoyl-L-cysteine → CO2 + Phosphopantetheine  (cytosol)

8. CoA:apo-[acyl-carrier-protein] pantetheinephosphotransferase (rxn06023), EC 2.7.8.7
   CoA + apo-ACP → Adenosine 3-5-bisphosphate + ACP  (cytosol)

9. ATP:pantothenate 4'-phosphotransferase (rxn12510), EC 2.7.1.33
   ATP + PAN → ADP + 4-phosphopantothenate  (cytosol)